Central carbon metabolism in cancer - Mustela lutreola (European mink)
KEGG pathway mlk05230
Organism: Mustela lutreola (European mink) (Eukaryotes > Animals > Mammals > Carnivora)
The steps and any description are KEGG's general ones. This genome's genes are matched to them by orthology.
Class: Human Diseases > Cancer: overview

Interactions and regulation (reference wiring, genes placed by orthology):
  Key: -> activation, -| inhibition, => induced expression, =| repressed expression, --- binding, -+- dissociation, ..> indirect effect, -/- lost interaction, ... state change.
  TP53 -> SCO2 (indirect effect)
  SIRT6 -| MYC; HIF1A
  KIT group (KIT, MET, RET, EGFR, ERBB2, NTRK1, NTRK3, PDGFRA, PDGFRB, FGFR1, FGFR2, FGFR3, FLT3) -> HRAS group (HRAS, KRAS, NRAS, 131810524 [NRAS]) (indirect effect)
  HRAS group -> RAF1
  RAF1 -> MAP2K1/MAP2K2 (phosphorylation)
  MAP2K1/MAP2K2 -> MAPK1/MAPK3 (phosphorylation)
  MAPK1/MAPK3 -> MYC (phosphorylation)
  MYC => GLS/GLS2; SLC1A5; SLC2A2; SLC2A1; HK1 group (HK1, HKDC1, HK3, HK2); PGAM1/PGAM2; PKM; LDHB group (LDHB, 131809465 [LDH], 131809874 [LDH], 131810168 [LDH], 131810180 [LDH], 131813936 [LDH], 131821851 [LDH], 131821952 [LDH], 131833428 [LDH])
  TP53 -/- SCO2
  TP53 -/- G6PD; SLC2A1/SLC2A2
  SIRT6 -/- MYC; HIF1A
  HIF1A => SLC2A1; HK1 group; PGAM1/PGAM2; LDHB group; PKM; PFKL/PFKP/PFKM; PDK1
  EGFR -> PIK3CD group (PIK3CD, PIK3CB, PIK3CA, PIK3R3, PIK3R2, PIK3R1) (indirect effect)
  PIK3CD group -> AKT3/AKT2/AKT1 (indirect effect)
  AKT3/AKT2/AKT1 -> MTOR (indirect effect)
  MTOR -> HIF1A; SLC7A5 (indirect effect)
  ERBB2 -> PIK3CD group (indirect effect)
  MET -> PIK3CD group (indirect effect)
  TP53 -/- TIGAR; PTEN group (PTEN, 131828977 [PTEN], 131828978 [PTEN], 131829020 [PTEN])
  PDK1 -| PDHA2/PDHA1/PDHB

Genes:
  131809465: LOW QUALITY PROTEIN: L-lactate dehydrogenase C chain-like [K00016; EC 1.1.1.27]
  131809874: L-lactate dehydrogenase A chain isoform X1 [K00016; EC 1.1.1.27]
  131810168: L-lactate dehydrogenase C chain [K00016; EC 1.1.1.27]
  131810180: L-lactate dehydrogenase A chain-like isoform X1 [K00016; EC 1.1.1.27]
  131813936: L-lactate dehydrogenase B chain-like [K00016; EC 1.1.1.27]
  131821851: L-lactate dehydrogenase A chain-like isoform X1 [K00016; EC 1.1.1.27]
  131821952: L-lactate dehydrogenase B chain-like [K00016; EC 1.1.1.27]
  131833428: L-lactate dehydrogenase A-like 6A [K00016; EC 1.1.1.27]
  LDHB (131838904): L-lactate dehydrogenase B chain [K00016; EC 1.1.1.27]
  IDH1 (131827510): isocitrate dehydrogenase [NADP] cytoplasmic [K00031; EC 1.1.1.42]
  IDH2 (131835596): isocitrate dehydrogenase [NADP], mitochondrial [K00031; EC 1.1.1.42]
  G6PD (131822181): glucose-6-phosphate 1-dehydrogenase isoform X1 [K00036; EC 1.1.1.49, 1.1.1.363]
  PDHA2 (131819649): pyruvate dehydrogenase E1 component subunit alpha, testis-specific form, mitochondrial [K00161; EC 1.2.4.1]
  PDHA1 (131821262): pyruvate dehydrogenase E1 component subunit alpha, somatic form, mitochondrial [K00161; EC 1.2.4.1]
  PDHB (131824073): pyruvate dehydrogenase E1 component subunit beta, mitochondrial [K00162; EC 1.2.4.1]
  HK1 (131828882): hexokinase-1 isoform X1 [K00844; EC 2.7.1.1]
  HKDC1 (131828884): hexokinase HKDC1 [K00844; EC 2.7.1.1]
  HK3 (131831957): hexokinase-3 isoform X1 [K00844; EC 2.7.1.1]
  HK2 (131840346): hexokinase-2 [K00844; EC 2.7.1.1]
  PFKL (131825445): ATP-dependent 6-phosphofructokinase, liver type [K00850; EC 2.7.1.11]
  PFKP (131838038): ATP-dependent 6-phosphofructokinase, platelet type isoform X1 [K00850; EC 2.7.1.11]
  PFKM (131838827): ATP-dependent 6-phosphofructokinase, muscle type isoform X1 [K00850; EC 2.7.1.11]
  PKM (131835813): pyruvate kinase PKM isoform X1 [K00873; EC 2.7.1.40]
  PIK3CD (131809015): phosphatidylinositol 4,5-bisphosphate 3-kinase catalytic subunit delta isoform isoform X1 [K00922; EC 2.7.1.153]
  PIK3CB (131824589): phosphatidylinositol 4,5-bisphosphate 3-kinase catalytic subunit beta isoform isoform X1 [K00922; EC 2.7.1.153]
  PIK3CA (131824847): phosphatidylinositol 4,5-bisphosphate 3-kinase catalytic subunit alpha isoform [K00922; EC 2.7.1.153]
  PTEN (131828969): phosphatidylinositol 3,4,5-trisphosphate 3-phosphatase and dual-specificity protein phosphatase PTEN isoform X1 [K01110; EC 3.1.3.16, 3.1.3.48, 3.1.3.67]
  131828977: phosphatidylinositol-3,4,5-trisphosphate 3-phosphatase and dual-specificity protein phosphatase PTEN [K01110; EC 3.1.3.16, 3.1.3.48, 3.1.3.67]
  131828978: phosphatidylinositol-3,4,5-trisphosphate 3-phosphatase and dual-specificity protein phosphatase PTEN [K01110; EC 3.1.3.16, 3.1.3.48, 3.1.3.67]
  131829020: phosphatidylinositol-3,4,5-trisphosphate 3-phosphatase and dual-specificity protein phosphatase PTEN [K01110; EC 3.1.3.16, 3.1.3.48, 3.1.3.67]
  GLS (131827657): glutaminase kidney isoform, mitochondrial isoform X1 [K01425; EC 3.5.1.2]
  GLS2 (131838588): glutaminase liver isoform, mitochondrial isoform X1 [K01425; EC 3.5.1.2]
  PGAM1 (131828584): phosphoglycerate mutase 1 [K01834; EC 5.4.2.11]
  PGAM2 (131829208): phosphoglycerate mutase 2 [K01834; EC 5.4.2.11]
  PIK3R3 (131810162): phosphatidylinositol 3-kinase regulatory subunit gamma isoform X1 [K02649]
  PIK3R2 (131823754): phosphatidylinositol 3-kinase regulatory subunit beta [K02649]
  PIK3R1 (131832309): phosphatidylinositol 3-kinase regulatory subunit alpha isoform X1 [K02649]
  HRAS (131818337): GTPase HRas isoform X1 [K02833]
  NTRK1 (131814908): high affinity nerve growth factor receptor [K03176; EC 2.7.10.1]
  EGFR (131829150): epidermal growth factor receptor isoform X1 [K04361; EC 2.7.10.1]
  FGFR1 (131820646): fibroblast growth factor receptor 1 isoform X1 [K04362; EC 2.7.10.1]
  PDGFRA (131824031): platelet-derived growth factor receptor alpha [K04363; EC 2.7.10.1]
  RAF1 (131824239): RAF proto-oncogene serine/threonine-protein kinase isoform X1 [K04366; EC 2.7.11.1]
  MAP2K1 (131835957): dual specificity mitogen-activated protein kinase kinase 1 isoform X1 [K04368; EC 2.7.12.2]
  MAP2K2 (131823312): dual specificity mitogen-activated protein kinase kinase 2 [K04369; EC 2.7.12.2]
  MAPK1 (131811758): mitogen-activated protein kinase 1 [K04371; EC 2.7.11.24]
  MAPK3 (131820131): mitogen-activated protein kinase 3 [K04371; EC 2.7.11.24]
  MYC (131826401): myc proto-oncogene protein [K04377]
  TP53 (131815809): cellular tumor antigen p53 isoform X1 [K04451]
  AKT3 (131815063): RAC-gamma serine/threonine-protein kinase isoform X1 [K04456; EC 2.7.11.1]
  AKT2 (131817507): RAC-beta serine/threonine-protein kinase isoform X1 [K04456; EC 2.7.11.1]
  AKT1 (131837056): RAC-alpha serine/threonine-protein kinase [K04456; EC 2.7.11.1]
  ERBB2 (131815770): receptor tyrosine-protein kinase erbB-2 [K05083; EC 2.7.10.1]
  PDGFRB (131831763): platelet-derived growth factor receptor beta isoform X1 [K05089; EC 2.7.10.1]
  KIT (131824017): mast/stem cell growth factor receptor Kit isoform X1 [K05091; EC 2.7.10.1]
  FLT3 (131813814): receptor-type tyrosine-protein kinase FLT3 isoform X1 [K05092; EC 2.7.10.1]
  FGFR2 (131830605): fibroblast growth factor receptor 2 isoform X1 [K05093; EC 2.7.10.1]
  FGFR3 (131827098): fibroblast growth factor receptor 3 isoform X1 [K05094; EC 2.7.10.1]
  MET (131829655): hepatocyte growth factor receptor isoform X1 [K05099; EC 2.7.10.1]
  NTRK3 (131835632): NT-3 growth factor receptor isoform X1 [K05101; EC 2.7.10.1]
  RET (131828679): proto-oncogene tyrosine-protein kinase receptor Ret [K05126; EC 2.7.10.1]
  SLC1A5 (131818121): neutral amino acid transporter B(0) [K05616]
  MTOR (131810411): serine/threonine-protein kinase mTOR [K07203; EC 2.7.11.1]
  SLC2A1 (131809418): solute carrier family 2, facilitated glucose transporter member 1 [K07299]
  SLC2A2 (131824869): solute carrier family 2, facilitated glucose transporter member 2 [K07593]
  KRAS (131838926): GTPase KRas isoform X1 [K07827]
  NRAS (131810307): GTPase NRas isoform X1 [K07828]
  131810524: LOW QUALITY PROTEIN: GTPase NRas-like [K07828]
  SLC16A3 (131815685): MFS transporter, MCT family, solute carrier family 16 (monocarboxylic acid transporters), member 3 [K08180]
  HIF1A (131836655): hypoxia-inducible factor 1-alpha [K08268]
  SIRT3 (131818537): NAD-dependent protein deacetylase sirtuin-3, mitochondrial isoform X1 [K11413; EC 2.3.1.286]
  SIRT6 (131823314): NAD-dependent protein deacylase sirtuin-6 isoform X1 [K11416; EC 2.3.1.286]
  PDK1 (131827093): pyruvate dehydrogenase kinase isoform 1 [K12077; EC 2.7.11.2]
  SLC7A5 (131818255): solute carrier family 7 (L-type amino acid transporter), member 5 [K13780]
  TIGAR (131838414): fructose-2,6-bisphosphatase TIGAR [K14634; EC 3.1.3.46]
  SCO2 (131839668): protein SCO2 homolog, mitochondrial [K23755]
